Organism: Rattus norvegicus

Inferred computationally, by protein orthology, from the curated human pathway; names of forms and residue numbers follow that pathway's proteins.

Steps, following the curated links (steps without a link are placed after those that make their inputs):

(1) BRAF autophosphorylates downstream of RAP1 and NGF
Inputs: 2 ATP [cytosol] + RAP1:GTP:B-Raf complex [endosome membrane]
Outputs: RAP1:GTP:activated BRAF dimer [endosome membrane] + 2 ADP [cytosol]
Enzyme or catalyst: RAP1:GTP:B-Raf complex [endosome membrane], protein serine/threonine kinase activity (active unit: BRAF dimer complex) (EC 2.7.11.-)
Where:
  RAP1:GTP:B-Raf complex = complex of RAP1A, BRAF dimer complex, GTP
  BRAF dimer complex = complex of 2 B-Raf complex
  B-Raf complex = complex of 2 Zn2+, p-S446,S729-BRAF (Braf), YWHAB
  p-S446,S729-BRAF (Braf): with O-phospho-L-serine at 446, O-phospho-L-serine at 729
  RAP1:GTP:activated BRAF dimer = complex of RAP1:GTP, 2 p-S445,T599,T602,S729 B-Raf complex
  RAP1:GTP = complex of RAP1A, GTP
  p-S445,T599,T602,S729 B-Raf complex = complex of 2 Zn2+, p-S446,T599,S602,S729 BRAF (Braf), YWHAB
  p-S446,T599,S602,S729 BRAF (Braf): with O-phospho-L-serine at 446, O-phospho-L-serine at 729, O-phospho-L-threonine at 599, O-phospho-L-serine at 602
PMID: 21779496, 11278445
Followed by: step 3, step 2

(2) Activated BRAF recruits MAP2Ks and MAPKs to the endosome
Inputs: RAP1:GTP:activated BRAF dimer [endosome membrane] + MAPKs [cytosol] + MAP2K homo/heterodimers [cytosol]
Outputs: RAP1:GTP:activated BRAF dimer:MAPK2K:MAPK complex [endosome membrane]
Where:
  MAPKs = any of MAPK1, MAPK3
  MAP2K homo/heterodimers = any of MAP2K1 dimer, MAP2K1:MAPK2K2 heterodimer, MAP2K2 dimer
  MAP2K1 dimer = complex of 2 MAP2K1
  MAP2K1:MAPK2K2 heterodimer = complex of MAP2K1, MAP2K2
  MAP2K2 dimer = complex of 2 MAP2K2
  RAP1:GTP:activated BRAF dimer:MAPK2K:MAPK complex = complex of RAP1:GTP:activated BRAF dimer, MAPKs, MAP2K homo/heterodimers
PMID: 27503831, 9560161, 16939974
Followed by: step 3

(3) Activated BRAF phosphorylates MAP2K dimers downstream of RAP1 and NGF
Inputs: 4 ATP [cytosol] + RAP1:GTP:activated BRAF dimer:MAPK2K:MAPK complex [endosome membrane]
Outputs: 4 ADP [cytosol] + RAP1:GTP:activated BRAF dimer:p-2S MAPK2K:MAPK complex [endosome membrane]
Enzyme or catalyst: RAP1:GTP:activated BRAF dimer:MAPK2K:MAPK complex [endosome membrane], protein serine/threonine kinase activity (active unit: BRAF dimer complex) (EC 2.7.11.-)
Where:
  RAP1:GTP:activated BRAF dimer:p-2S MAPK2K:MAPK complex = complex of RAP1:GTP:activated BRAF dimer, MAPKs, p-2S MAP2K homo/heterodimers
  p-2S MAP2K homo/heterodimers = any of p-2S MAP2K1:p-2S MAPK2K2 heterodimer, p-S218,S222 MAP2K1 dimer, p-S222,S226 MAP2K2 dimer
  p-2S MAP2K1:p-2S MAPK2K2 heterodimer = complex of p-S218,S222-MAP2K1 (Map2k1), p-S222,S226-MAP2K2 (Map2k2)
  p-S218,S222-MAP2K1 (Map2k1): with O-phospho-L-serine at 218, O-phospho-L-serine at 222
  p-S222,S226-MAP2K2 (Map2k2): with O-phospho-L-serine at 222, O-phospho-L-serine at 226
  p-S218,S222 MAP2K1 dimer = complex of 2 p-S218,S222-MAP2K1 (Map2k1)
  p-S222,S226 MAP2K2 dimer = complex of 2 p-S222,S226-MAP2K2 (Map2k2)
PMID: 12676795, 11278445, 9560161, 16939974
Followed by: step 4

(4) MAP2Ks phosphorylate MAPKs downstream of BRAF and NGF
Inputs: 4 ATP [cytosol] + RAP1:GTP:activated BRAF dimer:p-2S MAPK2K:MAPK complex [endosome membrane]
Outputs: RAP1:GTP:activated BRAF dimer:p-2S MAPK2K:p-T,Y MAPK complex [endosome membrane] + 4 ADP [cytosol]
Enzyme or catalyst: RAP1:GTP:activated BRAF dimer:p-2S MAPK2K:MAPK complex [endosome membrane], protein serine/threonine kinase activity (active unit: MAP2K homo/heterodimers) (EC 2.7.11.-)
Where:
  RAP1:GTP:activated BRAF dimer:p-2S MAPK2K:p-T,Y MAPK complex = complex of RAP1:GTP:activated BRAF dimer, p-2S MAP2K homo/heterodimers, p-T,Y MAPKs
  p-T,Y MAPKs = any of p-T202,Y204-MAPK3 (Mapk3), p-T185,Y187-MAPK1 (Mapk1)
  p-T202,Y204-MAPK3 (Mapk3): with O-phospho-L-threonine at 202, O4'-phospho-L-tyrosine at 204
  p-T185,Y187-MAPK1 (Mapk1): with O-phospho-L-threonine at 185, O4'-phospho-L-tyrosine at 187
PMID: 12676795, 11278445, 16939974, 11466412
Followed by: step 5

(5) Dissociation of phosphorylated MAP2Ks and MAPKs
Inputs: RAP1:GTP:activated BRAF dimer:p-2S MAPK2K:p-T,Y MAPK complex [endosome membrane]
Outputs: RAP1:GTP:activated BRAF dimer [endosome membrane] + p-2S MAP2K homo/heterodimers [cytosol] + p-T,Y MAPKs [cytosol]
PMID: 8387505, 25468936, 12040181
Followed by: step 6

(6) p-T,Y MAPKs dimerize
Inputs: 2 p-T,Y MAPKs
Outputs: p-ERK dimer
Takes place in: cytosol
Where:
  p-ERK dimer = any of p-T202, Y204 MAPK3 dimer, p-T185,Y187 MAPK1 dimer
  p-T202, Y204 MAPK3 dimer = complex of 2 p-T202,Y204-MAPK3 (Mapk3)
  p-T185,Y187 MAPK1 dimer = complex of 2 p-T185,Y187-MAPK1 (Mapk1)
PMID: 1545823, 15546878, 18775330, 9604935, 22569528, 19920141, 19279408, 8394845
Follows, from another pathway: Dissociation of RAS:RAF complex; Dissociation of p-T,Y-MAPK3:MAP2K1; Dissociation of p-T,Y-MAPK1:p-S,T-MAP2K2
Followed by: step 7
Leads on, in another pathway, to: Activated ERK1/2 threonine-phosphorylates FGFR3-associated FRS2; Activated ERK1/2 threonine-phosphorylates FGFR2-associated FRS2; MAPKs phosphorylate ETS1 and ETS2; Phosphorylated MAPKs translocate into the nucleus; PEA15 binds MAPK monomers and dimers; PTPN7 binds p-T,Y-MAPK; Activated ERK1/2 threonine-phosphorylates FGFR4-associated FRS2; Activated ERK1/2 threonine-phosphorylates FGFR1-associated FRS2; Cytosolic DUSPs dephosphorylate MAPKs

(7) p-T,Y MAPK dimers translocate to nucleus
Inputs: p-ERK dimer [cytosol]
Outputs: p-T,Y MAPK dimers [nucleoplasm]
Where:
  p-T,Y MAPK dimers = any of p-T202, Y204 MAPK3 dimer, p-Y185,Y187 MAPK1 dimer
  p-Y185,Y187 MAPK1 dimer = complex of 2 p-T185,Y187-MAPK1 (Mapk1)
PMID: 25468936, 28076410, 19279408, 22569528, 22065583
Leads on, in another pathway, to: ERKs are inactivated by dual-specific phosphatases (DUSPs); ERK1/2 phosphorylates MSK1; ERK1/2/5 activate RSK1/2/3; ERKs are inactivated by protein phosphatase 2A

(8) FRS2 binds to active TrkA receptor
Inputs: FRS2(2-508) [cytosol] + Activated TrkA receptor complex [endosome membrane]
Outputs: Active TrkA receptor:FRS2 complex [endosome membrane]
Where:
  Activated TrkA receptor complex = complex of 2 p-5Y-NTRK1-1 (Ntrk1), beta-NGF homodimer
  p-5Y-NTRK1-1 (Ntrk1): with O4'-phospho-L-tyrosine at 496, O4'-phospho-L-tyrosine at 676, O4'-phospho-L-tyrosine at 680, O4'-phospho-L-tyrosine at 681, O4'-phospho-L-tyrosine at 791
  beta-NGF homodimer = complex of 2 NGF
  Active TrkA receptor:FRS2 complex = complex of FRS2(2-508), Activated TrkA receptor complex
PMID: 10629055
Follows, from another pathway: Activated TrkA receptor internalizes to endosomes
Followed by: step 9

(9) FRS2 is phosphorylated by active TrkA receptor
Inputs: 6 ATP [cytosol] + Active TrkA receptor:FRS2 complex [endosome membrane]
Outputs: Active TrkA receptor:p-FRS2 complex [endosome membrane] + 6 ADP [cytosol]
Enzyme or catalyst: Active TrkA receptor:FRS2 complex [endosome membrane], protein serine/threonine kinase activity (EC 2.7.11.-)
Where:
  Active TrkA receptor:p-FRS2 complex = complex of phospho-Frs2(2-508) {O4'-phospho-L-tyrosine at 436, O4'-phospho-L-tyrosine at 196, O4'-phospho-L-tyrosine at 306, O4'-phospho-L-tyrosine at 349, O4'-phospho-L-tyrosine at 392, O4'-phospho-L-tyrosine at 471}, Activated TrkA receptor complex
PMID: 9182757

(10) p-FRS2:CRKL binds C3G
Inputs: Rapgef1 [cytosol] + Active TrkA receptor:p-FRS2:CRKL complex [endosome membrane]
Outputs: Active TrkA receptor:p-FRS2:CRKL:RAPGEF1 [endosome membrane]
Where:
  Active TrkA receptor:p-FRS2:CRKL complex = complex of CRKL, phospho-Frs2(2-508) {O4'-phospho-L-tyrosine at 436, O4'-phospho-L-tyrosine at 196, O4'-phospho-L-tyrosine at 306, O4'-phospho-L-tyrosine at 349, O4'-phospho-L-tyrosine at 392, O4'-phospho-L-tyrosine at 471}, Activated TrkA receptor complex
  Active TrkA receptor:p-FRS2:CRKL:RAPGEF1 = complex of Rapgef1, Active TrkA receptor:p-FRS2:CRKL complex
PMID: 7806500, 9560161

Members (12): Braf, Crkl, Frs2, Map2k1, Map2k2, Mapk1, Mapk3, Ngf, Ntrk1, Rap1a, Rapgef1, Ywhab

Name of the pathway: Frs2-mediated activation
Reactome R-RNO-170968; GO: MAPK cascade (GO:0000165)

Part of: Prolonged ERK activation events

PMID: 9069267